Gut microbiome atlas model msp_1136: Ascorbate and aldarate metabolism
Organism: unclassified Clostridiales 5 (metagenomic species pangenome msp_1136)
5 reactions.
The model file names no subsystems; reactions are grouped by the subsystem or pathway that their identifiers have in BiGG, VMH, KEGG or MetaCyc, so a group may be only a fragment of its pathway.

1. D-Glucuronolactone:NAD+ oxidoreductase (rxn02122), EC 1.2.1.3
   2 H2O + NAD + Glucurone → NADH + 3 H+ + D-Glucarate  (cytosol)

2. D-galactarate hydro-lyase (rxn03887), EC 4.2.1.42
   D-Mucic acid → H2O + 5-Dehydro-4-deoxy-D-glucarate  (cytosol)

3. 5-Dehydro-4-deoxy-D-glucarate tartronate-semialdehyde-lyase (rxn01990), EC 4.1.2.20
   5-Dehydro-4-deoxy-D-glucarate ⇌ Pyruvate + Tartronate semialdehyde  (cytosol)

4. rxn02346, EC 4.1.2.20
   Pyruvate + Tartronate semialdehyde ⇌ 2-Dehydro-3-deoxy-D-glucarate  (cytosol)

5. rxn07489, EC 3.1.3.-
   H2O + L-Galactose 1-phosphate → Phosphate + H+ + L-Galactose  (cytosol)